A KEGG organism pathway
Organism: Peribacillus simplex (Prokaryotes > Bacteria > Bacilli > Peribacillus)
Derived from the reference map by orthology, which does not show that the pathway is active here.

Interactions and regulation (reference wiring, genes placed by orthology)
- Key: -> activation, -| inhibition, => induced expression, =| repressed expression, --- binding, -+- dissociation, ..> indirect effect, -/- lost interaction, ... state change.
- UP17_24545 [MMAB] -> Cob(II)alamin (binding/association)
- Cobamide coenzyme -> UP17_12455 [MUT] group (UP17_12455 [MUT], UP17_12460 [MUT], UP17_10240 [MUT], UP17_10245 [MUT], UP17_15980 [MUT], UP17_15985 [MUT])
- Cobamide coenzyme --- UP17_12450 [MMAA]/UP17_10250 [MMAA]/UP17_15975 [MMAA]
- UP17_12450 [MMAA]/UP17_10250 [MMAA]/UP17_15975 [MMAA] --- UP17_12455 [MUT] group

Genes
- UP17_24545: ATP:cob(I)alamin adenosyltransferase [K00798; EC 2.5.1.17]
- UP17_12450: transporter [K07588; EC 3.6.5.-]
- UP17_10250: transporter [K07588; EC 3.6.5.-]
- UP17_15975: transporter [K07588; EC 3.6.5.-]
- UP17_12455: methylmalonyl-CoA mutase [K01847; EC 5.4.99.2]
- UP17_12460: hypothetical protein [K01847; EC 5.4.99.2]
- UP17_10240: hypothetical protein [K01847; EC 5.4.99.2]
- UP17_10245: methylmalonyl-CoA mutase [K01847; EC 5.4.99.2]
- UP17_15980: methylmalonyl-CoA mutase [K01847; EC 5.4.99.2]
- UP17_15985: hypothetical protein [K01847; EC 5.4.99.2]
- UP17_14005: methionine synthase [K00548; EC 2.1.1.13]

This pathway is Cobalamin transport and metabolism - Peribacillus simplex.
KEGG pathway bsj04980
Class: Organismal Systems > Digestive system
